IMP biosynthesis via salvage pathway in Klebsiella pneumoniae IS43

Class: Purine metabolism. Proteins placed by automatic annotation (unreviewed entries).

Sub-pathway: IMP from hypoxanthine
Step 1 of 1: hypoxanthine phosphoribosyltransferase (EC 2.4.2.8). Genes: W1DPY0
  GMP + diphosphate = guanine + 5-phospho-alpha-D-ribose 1-diphosphate [RHEA:25424]
  IMP + diphosphate = hypoxanthine + 5-phospho-alpha-D-ribose 1-diphosphate [RHEA:17973]
